Glutathione biosynthesis in Chara braunii

Class: Sulfur metabolism. Proteins placed by automatic annotation (unreviewed entries).

Other members. Genes: CBR_g17908 (A0A388KVV9)
